Streptomycin biosynthesis - Marinobacter salinisoli
KEGG pathway msan00521
Organism: Marinobacter salinisoli (Prokaryotes > Bacteria > other Gammaproteobacteria > Marinobacter)
Derived from the reference map by orthology, which does not show that the pathway is active here.
Class: Metabolism > Biosynthesis of other secondary metabolites

Reactions
dTDP-4-dehydro-beta-L-rhamnose => dTDP-L-rhamnose. dTDP-L-rhamnose + NADP+ <=> dTDP-4-dehydro-beta-L-rhamnose + NADPH + H+ (R02777, EC 1.1.1.133). Catalysed by dTDP-4-dehydrorhamnose reductase: LPB19_07570.
D-Glucose 1-phosphate <=> D-Glucose 6-phosphate (R08639, EC 5.4.2.2). Catalysed by phosphomannomutase / phosphoglucomutase: LPB19_02175.
1D-myo-Inositol 3-phosphate => myo-Inositol. 1D-myo-Inositol 3-phosphate + H2O <=> myo-Inositol + Orthophosphate (R01187, EC 3.1.3.25). Catalysed by myo-inositol-1(or 4)-monophosphatase: LPB19_01965, LPB19_12960.
D-Glucose => D-Glucose 6-phosphate. ATP + D-Glucose <=> ADP + D-Glucose 6-phosphate (R00299, EC 2.7.1.2). Catalysed by glucokinase: glk (LPB19_09970).
